# Coenzyme metabolism > pyridoxalphosphate synthesis > pyridoxal 5'-phosphate synthase complex > synthase component

Organism: Ostreococcus lucimarinus
Source: MapMan bin assignment (Mercator4 X4, Ensembl Plants 39)

Genes assigned to this bin (1):
- OSTLU_45279 (predicted protein)

Identifier: 7.7.1.1
Parent bin: Coenzyme metabolism > pyridoxalphosphate synthesis > pyridoxal 5'-phosphate synthase complex
